# RNA processing > RNA modification > thiolation > CTU1-URM1 pathway > mercaptopyruvate sulfurtransferase (MST/RDH)

Organism: Erigeron canadensis
Source: MapMan bin assignment (PLAZA 5.0)

Genes assigned to this bin (1):
- ECA236G3562

Identifier: 16.5.5.1.1
Parent bin: RNA processing > RNA modification > thiolation > CTU1-URM1 pathway
